Phosphatidylglycerol biosynthesis in Facklamia hominis CCUG 36813

Class: Phospholipid metabolism. Proteins placed by automatic annotation (unreviewed entries).

Sub-pathway: phosphatidylglycerol from CDP-diacylglycerol
Step 1 of 2: CDP-diacylglycerol--glycerol-3-phosphate 1-phosphatidyltransferase (EC 2.7.8.5). Genes: HMPREF9706_00187 (K1MJW4)
  a CDP-1,2-diacyl-sn-glycerol + sn-glycerol 3-phosphate = a 1,2-diacyl-sn-glycero-3-phospho-(1'-sn-glycero-3'-phosphate) + CMP + H(+) [RHEA:12593]
